7,8-dihydroneopterin triphosphate biosynthesis in Paraburkholderia sediminicola

Class: Cofactor biosynthesis. Proteins placed by automatic annotation (unreviewed entries).

Sub-pathway: 7,8-dihydroneopterin triphosphate from GTP
Step 1 of 1: GTP cyclohydrolase I (EC 3.5.4.16). Genes: folE (LMG24238_00556, A0A6J5A340), folE2 (LMG24238_01576, A0A6J5A9E2)
  GTP + H2O = 7,8-dihydroneopterin 3'-triphosphate + formate + H(+) [RHEA:17473]
